Pathway: Pentose phosphate pathway - Xenorhabdus taiwanensis
KEGG pathway xta00030
Organism: Xenorhabdus taiwanensis (Prokaryotes > Bacteria > Enterobacteria > Xenorhabdus)
The steps and any description are KEGG's general ones. This genome's genes are matched to them by orthology.
Only part of this genome's gene assignments is listed here.
Class: Metabolism > Carbohydrate metabolism

Pentose phosphate pathway, oxidative phase, glucose-6P => ribulose-5P (module M00006, complete in this genome)
1. beta-D-Glucose 6-phosphate => D-Glucono-1,5-lactone 6-phosphate. beta-D-Glucose 6-phosphate + NADP+ <=> D-Glucono-1,5-lactone 6-phosphate + NADPH + H+ (R02736, EC 1.1.1.363, 1.1.1.49). Catalysed by glucose-6-phosphate 1-dehydrogenase: zwf (TCT1_16850). Alternatively: beta-D-Glucose 6-phosphate + NAD+ <=> D-Glucono-1,5-lactone 6-phosphate + NADH + H+ (R10907, EC 1.1.1.363). Catalysed by glucose-6-phosphate 1-dehydrogenase: zwf.
2. D-Glucono-1,5-lactone 6-phosphate => 6-Phospho-D-gluconate. D-Glucono-1,5-lactone 6-phosphate + H2O <=> 6-Phospho-D-gluconate (R02035, EC 3.1.1.31). Catalysed by 6-phosphogluconolactonase: pgl (TCT1_11800).
3. 6-Phospho-D-gluconate => D-Ribulose 5-phosphate. 6-Phospho-D-gluconate + NADP+ <=> D-Ribulose 5-phosphate + CO2 + NADPH + H+ (R01528, EC 1.1.1.44). Catalysed by 6-phosphogluconate dehydrogenase: gndA (TCT1_12400). Alternatively: 6-Phospho-D-gluconate + NAD+ <=> D-Ribulose 5-phosphate + CO2 + NADH + H+ (R10221, EC 1.1.1.343). Catalysed by 6-phosphogluconate dehydrogenase: gndA.

Pentose phosphate pathway, non-oxidative phase, fructose-6P => ribose-5P (module M00007, complete in this genome)
1. D-Fructose 6-phosphate + D-Glyceraldehyde 3-phosphate <=> D-Erythrose 4-phosphate + D-Xylulose 5-phosphate (R01067, EC 2.2.1.1). Catalysed by transketolase: tkt (TCT1_07930).
2. D-Erythrose 4-phosphate + D-Fructose 6-phosphate <=> Sedoheptulose 7-phosphate + D-Glyceraldehyde 3-phosphate. Sedoheptulose 7-phosphate + D-Glyceraldehyde 3-phosphate <=> D-Erythrose 4-phosphate + D-Fructose 6-phosphate (R08575, EC 2.2.1.2). Catalysed by transaldolase: tal (TCT1_05980).
3. Sedoheptulose 7-phosphate + D-Glyceraldehyde 3-phosphate <=> D-Ribose 5-phosphate + D-Xylulose 5-phosphate (R01641, EC 2.2.1.1). Catalysed by transketolase: tkt.
4. D-Xylulose 5-phosphate <=> D-Ribulose 5-phosphate. Reaction R01529.
5. D-Ribulose 5-phosphate <=> D-Ribose 5-phosphate. D-Ribose 5-phosphate <=> D-Ribulose 5-phosphate (R01056, EC 5.3.1.6). Catalysed by ribose 5-phosphate isomerase A: rpiA (TCT1_28140).

Pentose phosphate pathway (Pentose phosphate cycle) (module M00004, partly present)
1. beta-D-Glucose 6-phosphate => D-Glucono-1,5-lactone 6-phosphate. Reaction R02736 (zwf), as in step 1 of module M00006. Alternatively: Reaction R10907 (zwf), as in step 1 of module M00006.
2. D-Glucono-1,5-lactone 6-phosphate => 6-Phospho-D-gluconate. Reaction R02035 (pgl), as in step 2 of module M00006.
3. 6-Phospho-D-gluconate => D-Ribulose 5-phosphate. Reaction R01528 (gndA), as in step 3 of module M00006. Alternatively: Reaction R10221 (gndA), as in step 3 of module M00006.
4. D-Ribulose 5-phosphate <=> D-Xylulose 5-phosphate. Reaction R01529.
5. From the product of step 3: D-Ribulose 5-phosphate <=> D-Ribose 5-phosphate. Reaction R01056 (rpiA), as in step 5 of module M00007.
6. D-Ribose 5-phosphate + D-Xylulose 5-phosphate <=> Sedoheptulose 7-phosphate + D-Glyceraldehyde 3-phosphate. Reaction R01641 (tkt), as in step 3 of module M00007.
7. Sedoheptulose 7-phosphate + D-Glyceraldehyde 3-phosphate <=> D-Erythrose 4-phosphate + D-Fructose 6-phosphate. Reaction R08575 (tal), as in step 2 of module M00007.
8. D-Erythrose 4-phosphate + D-Xylulose 5-phosphate <=> D-Fructose 6-phosphate + D-Glyceraldehyde 3-phosphate. Reaction R01067 (tkt), as in step 1 of module M00007.
9. D-Fructose 6-phosphate <=> alpha-D-Glucose 6-phosphate. alpha-D-Glucose 6-phosphate <=> D-Fructose 6-phosphate (R13199, EC 5.3.1.9). Catalysed by glucose-6-phosphate isomerase: pgi (TCT1_30750).
10. alpha-D-Glucose 6-phosphate <=> beta-D-Glucose 6-phosphate (R02739, EC 5.3.1.9). Catalysed by glucose-6-phosphate isomerase: pgi.

Formaldehyde assimilation, ribulose monophosphate pathway (module M00345, partly present)
1. D-Ribulose 5-phosphate + Formaldehyde <=> D-arabino-Hex-3-ulose 6-phosphate. Reaction R05338.
2. D-arabino-Hex-3-ulose 6-phosphate <=> D-Fructose 6-phosphate. Reaction R05339.
3. D-Fructose 6-phosphate => D-Fructose 1,6-bisphosphate. ATP + D-Fructose 6-phosphate <=> ADP + D-Fructose 1,6-bisphosphate (R00756, EC 2.7.1.11). Catalysed by 6-phosphofructokinase 1: pfkA (TCT1_35140).
4. D-Fructose 1,6-bisphosphate <=> D-Glyceraldehyde 3-phosphate. D-Fructose 1,6-bisphosphate <=> Glycerone phosphate + D-Glyceraldehyde 3-phosphate (R01068, EC 4.1.2.13). Catalysed by fructose-bisphosphate aldolase, class II: fbaA (TCT1_07960); fructose-bisphosphate aldolase, class I: fbaB (TCT1_21410).

Further reactions
D-Ribose 5-phosphate <=> 5-Phospho-alpha-D-ribose 1-diphosphate. ATP + D-Ribose 5-phosphate <=> AMP + 5-Phospho-alpha-D-ribose 1-diphosphate (R01049, EC 2.7.6.1). Catalysed by ribose-phosphate pyrophosphokinase: prs (TCT1_16230).
D-Fructose 1,6-bisphosphate => D-Fructose 6-phosphate. D-Fructose 1,6-bisphosphate + H2O <=> D-Fructose 6-phosphate + Orthophosphate (R00762, EC 3.1.3.11). Catalysed by fructose-1,6-bisphosphatase I: fbp (TCT1_33350).
alpha-D-Glucose 6-phosphate <=> beta-D-Fructose 6-phosphate (R02740, EC 5.3.1.9). Catalysed by glucose-6-phosphate isomerase: pgi.
D-Gluconic acid => 6-Phospho-D-gluconate. ATP + D-Gluconic acid <=> ADP + 6-Phospho-D-gluconate (R01737, EC 2.7.1.12). Catalysed by gluconokinase: gntK (TCT1_05100).
D-Ribose <=> D-Ribose 5-phosphate. ATP + D-Ribose <=> ADP + D-Ribose 5-phosphate (R01051, EC 2.7.1.15). Catalysed by ribokinase: rbsK (TCT1_00340).
alpha-D-Ribose 1-phosphate <=> D-Ribose 5-phosphate (R01057, EC 5.4.2.2, 5.4.2.7). Catalysed by phosphoglucomutase: pgm (TCT1_11390); phosphopentomutase: deoB (TCT1_05570).
2-Deoxy-D-ribose 1-phosphate <=> 2-Deoxy-D-ribose 5-phosphate (R02749, EC 5.4.2.7). Catalysed by phosphopentomutase: deoB.
Deoxyribose <=> 2-Deoxy-D-ribose 5-phosphate. 2-Deoxy-D-ribose 5-phosphate + ADP <=> Deoxyribose + ATP (R02750, EC 2.7.1.15). Catalysed by ribokinase: rbsK.

Modules complete in this genome
PRPP biosynthesis, ribose-5P => PRPP (M00005)
Pentose phosphate pathway, oxidative phase, glucose-6P => ribulose-5P (M00006)
Pentose phosphate pathway, non-oxidative phase, fructose-6P => ribose-5P (M00007)
